7-cyano-7-deazaguanine biosynthesis in Mesobaculum littorinae

Class: Purine metabolism. Proteins placed by automatic annotation (unreviewed entries).

Member: 6-carboxytetrahydropterin synthase (EC 4.1.2.50). Genes: EKE94_01935 (A0A438AL59)
  7,8-dihydroneopterin 3'-triphosphate + H2O = 6-carboxy-5,6,7,8-tetrahydropterin + triphosphate + acetaldehyde + 2 H(+) [RHEA:27966]
Member: 7-cyano-7-deazaguanine synthase (EC 6.3.4.20). Genes: queC (EKE94_01930, A0A438ALJ4)
  7-carboxy-7-carbaguanine + NH4(+) + 2 ATP = 7-cyano-7-carbaguanine + 2 AMP + 2 diphosphate + 2 H(+) [RHEA:27982]
